UDP-alpha-D-glucuronate biosynthesis in Exophiala mesophila

Class: Nucleotide-sugar biosynthesis. Proteins placed by automatic annotation (unreviewed entries).

Sub-pathway: UDP-alpha-D-glucuronate from UDP-alpha-D-glucose
Step 1 of 1: UDP-glucose 6-dehydrogenase (EC 1.1.1.22). Genes: PV10_08507 (A0A0D1Z4M2)
  UDP-alpha-D-glucose + 2 NAD(+) + H2O = UDP-alpha-D-glucuronate + 2 NADH + 3 H(+) [RHEA:23596]
